A KEGG organism pathway
Organism: Boudabousia tangfeifanii (Prokaryotes > Bacteria > Actinomycetota > Boudabousia)
Derived from the reference map by orthology, which does not show that the pathway is active here.

## Reactions
* Thiamin monophosphate => Thiamin diphosphate. ATP + Thiamin monophosphate <=> ADP + Thiamin diphosphate (R00617, EC 2.7.4.16). Catalysed by thiamine-monophosphate kinase: BK816_05575.
* Thiamin diphosphate => Thiamin triphosphate. Thiamin diphosphate + ADP <=> Thiamin triphosphate + AMP (R11319, EC 2.7.4.3). Catalysed by adenylate kinase: BK816_02150.
* D-Glyceraldehyde 3-phosphate + Pyruvate => 1-Deoxy-D-xylulose 5-phosphate. Pyruvate + D-Glyceraldehyde 3-phosphate <=> 1-Deoxy-D-xylulose 5-phosphate + CO2 (R05636, EC 2.2.1.7). Catalysed by 1-deoxy-D-xylulose-5-phosphate synthase: BK816_04670.
* [Enzyme]-cysteine + L-Cysteine => [Enzyme]-S-sulfanylcysteine. [Enzyme]-cysteine + L-Cysteine <=> [Enzyme]-S-sulfanylcysteine + L-Alanine (R07460, EC 2.8.1.7). Catalysed by cysteine desulfurase: BK816_03765.

## Other genes on the map
* BK816_03525: ribosome small subunit-dependent GTPase

The pathway described above: Thiamine metabolism - Boudabousia tangfeifanii
KEGG pathway avu00730
Class: Metabolism > Metabolism of cofactors and vitamins
